GTF2IRD2B: predicted functional interactions
Reactome functional interaction network. Organism: Homo sapiens.

- GTF2IRD2B has a predicted functional interaction (classifier score) with GTF2IRD2 (0.95).